L-methionine biosynthesis via de novo pathway in Malassezia restricta CBS 7877

Class: Amino-acid biosynthesis. Proteins placed by automatic annotation (unreviewed entries).

Sub-pathway: L-homoserine from L-aspartate
Step 3 of 3: homoserine dehydrogenase (EC 1.1.1.3). Genes: DNF11_2577 (A0A3G2SBB4)
  L-homoserine + NADP(+) = L-aspartate 4-semialdehyde + NADPH + H(+) [RHEA:15761]

Not placed at a step:
Other members. Genes: met26 (DNF11_2200, A0A3G2S5F0)
